3,4-dihydroxybenzoate biosynthesis in Actinoplanes italicus

Class: Aromatic compound metabolism. Proteins placed by automatic annotation (unreviewed entries).

Sub-pathway: 3,4-dihydroxybenzoate from 3-dehydroquinate
Step 2 of 2: 3-dehydroshikimate dehydratase (EC 4.2.1.118). Genes: CLV67_10682 (A0A2T0KDC7), CLV67_10589 (A0A2T0KET8)
  3-dehydroshikimate = 3,4-dihydroxybenzoate + H2O [RHEA:24848]
